Pathway: Virion - Hepatitis viruses - Hippoglossus stenolepis (Pacific halibut)
KEGG pathway hsp03272
Organism: Hippoglossus stenolepis (Pacific halibut) (Eukaryotes > Animals > Fishes > other Teleostei)
Projected from a reference pathway through KEGG orthologs, so not all of it need apply to this organism.
Class: Genetic Information Processing > Information processing in viruses

[Genes]
* 118103230: dipeptidyl peptidase 4 [K01278; EC 3.4.14.5]
* 118119918: dipeptidyl peptidase 4 isoform X1 [K01278; EC 3.4.14.5]
* 118098524: melanoma receptor tyrosine-protein kinase isoform X1 [K04361; EC 2.7.10.1]
* egfra (118117214): epidermal growth factor receptor [K04361; EC 2.7.10.1]
* cldn5b (118098009): claudin-5b [K06087]
* 118105936: claudin-3 [K06087]
* 118106077: claudin-4 [K06087]
* 118106431: claudin-19 isoform X1 [K06087]
* cldn34a (118121310): claudin-34 [K06087]
* 118121333: claudin-18 [K06087]
* cldnk (118123072): claudin k [K06087]
* si:ch73-61d6.3 (118120818): occludin [K06088]
* hspg2 (118110680): basement membrane-specific heparan sulfate proteoglycan core protein [K06255]
* cd63 (118111011): CD63 antigen [K06497]
* lamp2 (118112614): lysosomal-associated membrane protein 1/2 [K06528]
* lamp1b (118119728): lysosomal-associated membrane protein 1/2 [K06528]
* lamp1a (118124720): lysosomal-associated membrane protein 1/2 [K06528]
* epcam (118119453): epithelial cell adhesion molecule [K06737]
* tsg101a (118109902): ESCRT-I complex subunit TSG101 [K12183]
* chmp4ba (118104759): charged multivesicular body protein 4A/B [K12194]
* 118111463: charged multivesicular body protein 4A/B [K12194]
* chmp1a (118109911): charged multivesicular body protein 1 [K12197]
* 118112396: charged multivesicular body protein 1 [K12197]
* chmp1b (118122564): charged multivesicular body protein 1 [K12197]
* pdcd6ip (118124804): programmed cell death 6-interacting protein [K12200]
* ldlra (118123702): low-density lipoprotein receptor [K12473]
* ldlrb (118125515): low-density lipoprotein receptor [K12473]
* scarb1 (118097979): scavenger receptor class B, member 1 [K13885]
* slc10a1 (118099468): sodium/bile acid cotransporter [K14341]
* 118116738: sodium/bile acid cotransporter [K14341]
* chmp7 (118115348): charged multivesicular body protein 7 [K15053]
* ist1 (118108710): vacuolar protein sorting-associated protein IST1 [K19476]
* tgoln2 (118115084): trans-Golgi network integral membrane protein [K27870]
